# Teichoic acid biosynthesis - Pseudomonas nitroreducens
KEGG pathway pnt00552
Organism: Pseudomonas nitroreducens (Prokaryotes > Bacteria > other Gammaproteobacteria > Pseudomonas)
The steps and any description are KEGG's general ones. This genome's genes are matched to them by orthology.
Class: Metabolism > Glycan biosynthesis and metabolism

[Reactions]
di-trans,poly-cis-Undecaprenyl diphosphate => di-trans,poly-cis-Undecaprenyl phosphate. di-trans,poly-cis-Undecaprenyl diphosphate + H2O <=> di-trans,poly-cis-Undecaprenyl phosphate + Orthophosphate (R05627, EC 3.6.1.27). Catalysed by undecaprenyl-diphosphatase: G5B91_16990.
UDP-N-acetyl-alpha-D-glucosamine => UDP-2-acetamido-4-dehydro-2,6-dideoxyglucose. UDP-N-acetyl-alpha-D-glucosamine <=> UDP-2-acetamido-4-dehydro-2,6-dideoxyglucose + H2O (R10266, EC 4.2.1.135). Catalysed by UDP-N-acetylglucosamine 4,6-dehydratase: G5B91_22645.
